Organism: Streptomyces coryli. Proteins placed by automatic annotation (unreviewed entries).

Sub-pathway: FMN from riboflavin (ATP route)
Step 1 of 1: riboflavin kinase (EC 2.7.1.26); FAD synthase (EC 2.7.7.2). Genes: G5C51_35685 (A0A6G4UAE5)
  riboflavin + ATP = FMN + ADP + H(+) [RHEA:14357]
  FMN + ATP + H(+) = FAD + diphosphate [RHEA:17237]

Pathway: FMN biosynthesis (cofactor biosynthesis) in Streptomyces coryli.
